Cell cycle organisation > mitosis and meiosis > meiotic recombination > meiotic double strand break initiation > accessory protein (DFO)
Solanum lycopersicum, MapMan bin assignment (PLAZA 5.0)

Identifier: 13.3.5.2.5
Parent bin: Cell cycle organisation > mitosis and meiosis > meiotic recombination > meiotic double strand break initiation

Genes assigned to this bin (1):
- Solyc06g082320.4
